AMP biosynthesis via salvage pathway in Trichococcus patagoniensis

Class: Purine metabolism. Proteins placed by automatic annotation (unreviewed entries).

Sub-pathway: AMP from ADP
Step 1 of 1: adenylate kinase (EC 2.7.4.3). Genes: adk (C8U37_1037, A0A2T5IP74)
  AMP + ATP = 2 ADP [RHEA:12973]

Sub-pathway: AMP from adenine
Step 1 of 1: adenine phosphoribosyltransferase (EC 2.4.2.7). Genes: apt (C8U37_10922, A0A2T5IKA8)
  AMP + diphosphate = 5-phospho-alpha-D-ribose 1-diphosphate + adenine [RHEA:16609]
